Glycerophospholipid metabolism - Candidatus Atelocyanobacterium thalassa
KEGG pathway cyu00564
Organism: Candidatus Atelocyanobacterium thalassa (Prokaryotes > Bacteria > Cyanobacteriota > Atelocyanobacterium)
Projected from a reference pathway through KEGG orthologs, so not all of it need apply to this organism.
Class: Metabolism > Lipid metabolism

[Reactions]
- Phosphatidate => CDP-diacylglycerol. CTP + Phosphatidate <=> Diphosphate + CDP-diacylglycerol (R01799, EC 2.7.7.41). Catalysed by phosphatidate cytidylyltransferase: UCYN_01910.
- 1,2-Diacyl-sn-glycerol => Phosphatidate. ATP + 1,2-Diacyl-sn-glycerol <=> ADP + Phosphatidate (R02240, EC 2.7.1.107). Catalysed by diacylglycerol kinase (ATP): UCYN_06510.
- 1-Acyl-sn-glycerol 3-phosphate => Phosphatidate. Phosphatidate + CoA <=> 1-Acyl-sn-glycerol 3-phosphate + Acyl-CoA (R02241, EC 2.3.1.51). Catalysed by 1-acyl-sn-glycerol-3-phosphate acyltransferase: UCYN_09400.
- sn-Glycerol 3-phosphate => 1-Acyl-sn-glycerol 3-phosphate. Acyl phosphate + sn-Glycerol 3-phosphate <=> 1-Acyl-sn-glycerol 3-phosphate + Orthophosphate (R12241, EC 2.3.1.275). Catalysed by acyl phosphate:glycerol-3-phosphate acyltransferase: UCYN_03550.
- CDP-diacylglycerol => Phosphatidylglycerophosphate. CDP-diacylglycerol + sn-Glycerol 3-phosphate <=> CMP + Phosphatidylglycerophosphate (R01801, EC 2.7.8.5). Catalysed by CDP-diacylglycerol---glycerol-3-phosphate 3-phosphatidyltransferase: UCYN_02790.

[Compounds on the reference map, across all species]
Acyl-CoA; L-Serine; Acetaldehyde; sn-Glycerol 3-phosphate; Glycerone phosphate; Choline; Phosphatidylcholine; Ethanolamine; CDP-diacylglycerol; CDP-choline; Phosphatidylglycerol; Ethanolamine phosphate; Phosphatidylethanolamine; Phosphatidate; CDP-glycerol; CDP-ethanolamine; Choline phosphate; sn-Glycerol 1-phosphate; 1,2-Diacyl-sn-glycerol; sn-Glycero-3-phosphocholine; 1-Acyl-sn-glycerol 3-phosphate; 1-Phosphatidyl-D-myo-inositol; N-Methylethanolamine phosphate; sn-Glycero-3-phosphoethanolamine; Phosphatidyl-N-methylethanolamine; Acetylcholine; Phosphatidylserine; Acylglycerone phosphate; 1-Acylglycerophosphoinositol; L-Serine-phosphoethanolamine; Phosphatidylglycerophosphate; 2-Acyl-sn-glycerol 3-phosphate; 1-Acyl-sn-glycero-3-phosphocholine; 2-Acyl-sn-glycero-3-phosphocholine; Phosphatidyl-N-dimethylethanolamine; 1-Acyl-sn-glycero-3-phosphoethanolamine; 3-(O-Geranylgeranyl)-sn-glycerol 1-phosphate; 2,3-Bis-(O-geranylgeranyl)-sn-glycerol 1-phosphate; 2-Acyl-sn-glycero-3-phosphoethanolamine; 2-Acyl-sn-glycero-3-phosphoserine; Aminoacyl-phosphatidylglycerol; Cardiolipin; Triethanolamine; Diethanolamine; Phosphodimethylethanolamine; CDP-2,3-bis-(O-geranylgeranyl)-sn-glycerol; 1-Acyl-sn-glycero-3-phosphoserine; 1-Acyl-sn-glycero-3-phosphoglycerol; Monolysocardiolipin; Diacylglycerylhomoserine; Diacylglyceryl-N,N,N-trimethylhomoserine; 2,3-Bis-(O-geranylgeranyl)-sn-glycero-1-phospho-L-serine; 2,3-Bis-(O-phytanyl)-sn-glycerol 1-phosphate; Heptaprenylglyceryl phosphate; Heptaprenylglycerol; Diacetylheptaprenylglycerol

[Related pathways]
- Glycolysis / Gluconeogenesis; Glycine, serine and threonine metabolism; Glycerolipid metabolism; Pyruvate metabolism
